Organism: Enterococcus caccae ATCC BAA-1240. Proteins placed by automatic annotation (unreviewed entries).

Sub-pathway: L-valine from pyruvate
Step 1 of 4: acetolactate synthase (EC 2.2.1.6). Genes: UC7_03064 (R3TQB2), UC7_03065 (S0MQM9)
  2 pyruvate + H(+) = (2S)-2-acetolactate + CO2 [RHEA:25249]
Step 2 of 4: ketol-acid reductoisomerase (NADP(+)) (EC 1.1.1.86); ketol-acid reductoisomerase [NAD(P)(+)] (EC 1.1.1.383). Genes: ilvC (UC7_03063, R3TRF1)
  (2R)-2,3-dihydroxy-3-methylbutanoate + NADP(+) = (2S)-2-acetolactate + NADPH + H(+) [RHEA:22068]
  (2R,3R)-2,3-dihydroxy-3-methylpentanoate + NADP(+) = (S)-2-ethyl-2-hydroxy-3-oxobutanoate + NADPH + H(+) [RHEA:13493]
Step 3 of 4: dihydroxy-acid dehydratase (EC 4.2.1.9). Genes: ilvD (UC7_03066, R3W7G1)
  (2R,3R)-2,3-dihydroxy-3-methylpentanoate = (S)-3-methyl-2-oxopentanoate + H2O [RHEA:27694]
  (2R)-2,3-dihydroxy-3-methylbutanoate = 3-methyl-2-oxobutanoate + H2O [RHEA:24809]
Step 4 of 4: branched-chain-amino-acid transaminase (EC 2.6.1.42). Genes: UC7_02495 (R3W999)
  L-valine + 2-oxoglutarate = 3-methyl-2-oxobutanoate + L-glutamate [RHEA:24813]
  L-isoleucine + 2-oxoglutarate = (S)-3-methyl-2-oxopentanoate + L-glutamate [RHEA:24801]
  L-leucine + 2-oxoglutarate = 4-methyl-2-oxopentanoate + L-glutamate [RHEA:18321]

Pathway: L-valine biosynthesis (amino-acid biosynthesis) in Enterococcus caccae ATCC BAA-1240.
